# Vesicle trafficking > Golgi-ER retrograde trafficking > vesicle tethering > COG tethering complex > component COG2

Organism: Lolium perenne
Source: MapMan bin assignment (PLAZA 5.0)

Genes assigned to this bin (2):
- V3.Lp_chr2_0G24196
- V3.Lp_chr4_0G990

Identifier: 22.2.3.1.2
Parent bin: Vesicle trafficking > Golgi-ER retrograde trafficking > vesicle tethering > COG tethering complex
